Pathway: Carbapenem biosynthesis - Citricoccus muralis
KEGG pathway cmua00332
Organism: Citricoccus muralis (Prokaryotes > Bacteria > Actinomycetota > Citricoccus)
Projected from a reference pathway through KEGG orthologs, so not all of it need apply to this organism.
Class: Metabolism > Biosynthesis of other secondary metabolites

[Reactions]
- L-Glutamate => L-Glutamyl 5-phosphate. ATP + L-Glutamate <=> ADP + L-Glutamyl 5-phosphate (R00239, EC 2.7.2.11). Catalysed by glutamate 5-kinase: proB (P8192_07130).
- L-Glutamyl 5-phosphate => L-Glutamate 5-semialdehyde. L-Glutamate 5-semialdehyde + Orthophosphate + NADP+ <=> L-Glutamyl 5-phosphate + NADPH + H+ (R03313, EC 1.2.1.41). Catalysed by glutamate-5-semialdehyde dehydrogenase: P8192_07135.
